Heme O biosynthesis in Flavobacterium sandaracinum

Class: Porphyrin-containing compound metabolism. Proteins placed by automatic annotation (unreviewed entries).

Sub-pathway: heme O from protoheme
Step 1 of 1: heme o synthase (EC 2.5.1.141). Genes: cyoE (E0F91_07055, A0A4R5CWT7)
  heme b + (2E,6E)-farnesyl diphosphate + H2O = Fe(II)-heme o + diphosphate [RHEA:28070]
